superpathway of purine nucleotides de novo biosynthesis I

Organism: Synechococcus elongatus PCC 7942
Source: SynelCyc 26.5
This pathway was predicted computationally in this organism.

Steps:
[5-aminoimidazole ribonucleotide biosynthesis I]
1. 5-phospho-α-D-ribose 1-diphosphate + L-glutamine + H2O => 5-phospho-β-D-ribosylamine + diphosphate + L-glutamate (EC 2.4.2.14; PRPPAMIDOTRANS-RXN)
   enzyme: amidophosphoribosyltransferase, encoded by purF (SYNPCC7942_0004)
2. 5-phospho-β-D-ribosylamine + ATP + glycine => H+ + ADP + phosphate + N1-(5-phospho-β-D-ribosyl)glycinamide (EC 6.3.4.13; GLYRIBONUCSYN-RXN)
   enzyme: phosphoribosylformylglycinamidine synthase I, encoded by purQ (SYNPCC7942_0819); located in cytosol
   enzyme: phosphoribosylamine--glycine ligase, encoded by purD (SYNPCC7942_0925)
   enzyme: Phosphoribosylformylglycinamidine synthetase PurS, encoded by purS (SYNPCC7942_0818); located in cytosol
3. an N10-formyltetrahydrofolate + N1-(5-phospho-β-D-ribosyl)glycinamide => a tetrahydrofolate + N2-formyl-N1-(5-phospho-β-D-ribosyl)glycinamide + H+ (EC 2.1.2.2; GART-RXN)
   enzyme: phosphoribosylglycinamide formyltransferase, encoded by purN1 (SYNPCC7942_0958)
   enzyme: phosphoribosylglycinamide formyltransferase 2, encoded by purN2 (SYNPCC7942_0588)
4. ATP + N2-formyl-N1-(5-phospho-β-D-ribosyl)glycinamide + L-glutamine + H2O => H+ + L-glutamate + ADP + phosphate + 2-(formamido)-N1-(5-phospho-β-D-ribosyl)acetamidine (EC 6.3.5.3; FGAMSYN-RXN)
   enzyme: phosphoribosylformylglycinamidine synthase I, encoded by purQ (SYNPCC7942_0819); located in cytosol
   enzyme: phosphoribosylformylglycinamidine synthase II, encoded by purL (SYNPCC7942_0003); located in cytosol
   enzyme: Phosphoribosylformylglycinamidine synthetase PurS, encoded by purS (SYNPCC7942_0818); located in cytosol
5. ATP + 2-(formamido)-N1-(5-phospho-β-D-ribosyl)acetamidine => H+ + ADP + phosphate + 5-amino-1-(5-phospho-β-D-ribosyl)imidazole (EC 6.3.3.1; AIRS-RXN)
   enzyme: phosphoribosylformylglycinamidine cyclo-ligase, encoded by purM (SYNPCC7942_0851); located in cytosol
[inosine-5'-phosphate biosynthesis II]
6. 5-amino-1-(5-phospho-β-D-ribosyl)imidazole + CO2 => 2 H+ + 5-amino-1-(5-phospho-D-ribosyl)imidazole-4-carboxylate (EC 4.1.1.21; AIRCARBOXY-RXN)
   enzyme: phosphoribosylaminoimidazole carboxylase, encoded by pur6 (SYNPCC7942_0441) + purK (SYNPCC7942_1428)
7. ATP + 5-amino-1-(5-phospho-D-ribosyl)imidazole-4-carboxylate + L-aspartate => H+ + ADP + phosphate + 5'-phosphoribosyl-4-(N-succinocarboxamide)-5-aminoimidazole (EC 6.3.2.6; SAICARSYN-RXN)
   enzyme: phosphoribosylaminoimidazole-succinocarboxamide synthase, encoded by purC (SYNPCC7942_0927)
8. 5'-phosphoribosyl-4-(N-succinocarboxamide)-5-aminoimidazole => fumarate + 5-amino-1-(5-phospho-D-ribosyl)imidazole-4-carboxamide (EC 4.3.2.2; AICARSYN-RXN)
   enzyme: adenylosuccinate lyase, encoded by purB (SYNPCC7942_0315)
9. an N10-formyltetrahydrofolate + 5-amino-1-(5-phospho-D-ribosyl)imidazole-4-carboxamide => a tetrahydrofolate + 5-formamido-1-(5-phospho-D-ribosyl)-imidazole-4-carboxamide (EC 2.1.2.3; AICARTRANSFORM-RXN)
   enzyme: phosphoribosylaminoimidazolecarboxamide formyltransferase/IMP cyclohydrolase, encoded by purH (SYNPCC7942_0396)
10. 5-formamido-1-(5-phospho-D-ribosyl)-imidazole-4-carboxamide => IMP + H2O (EC 3.5.4.10; IMPCYCLOHYDROLASE-RXN)
   enzyme: inosine monophosphate cyclohydrolase, encoded by purH (SYNPCC7942_0396); evidence: computational
[guanosine ribonucleotides de novo biosynthesis]
11. H2O + NAD+ + IMP => H+ + XMP + NADH (EC 1.1.1.205; IMP-DEHYDROG-RXN)
   enzyme: inosine-5'-monophosphate dehydrogenase, encoded by guaB (SYNPCC7942_1831)
12. XMP + H2O + L-glutamine + ATP => 2 H+ + L-glutamate + GMP + diphosphate + AMP (EC 6.3.5.2; GMP-SYN-GLUT-RXN)
   enzyme: putative glutamine amidotransferase, encoded by anL18 (SYNPCC7942_B2643)
   enzyme: GMP synthase, encoded by guaA (SYNPCC7942_0189)
13. GMP + ATP => GDP + ADP (EC 2.7.4.8; GUANYL-KIN-RXN)
   enzyme: Guanylate kinase, encoded by gmk (SYNPCC7942_1191); located in cytosol
14. GDP + ATP => GTP + ADP (EC 2.7.4.6; GDPKIN-RXN)
   enzyme: Nucleoside-diphosphate kinase, encoded by ndk (SYNPCC7942_2497); located in cytosol
[guanosine deoxyribonucleotides de novo biosynthesis I]
15. GDP + a reduced thioredoxin => dGDP + an oxidized thioredoxin + H2O (EC 1.17.4.1; GDPREDUCT-RXN)
   enzyme: ribonucleoside-diphosphate reductase, encoded by nrdJ (SYNPCC7942_1609)
16. dGDP + ATP => dGTP + ADP (EC 2.7.4.6; DGDPKIN-RXN)
   enzyme: Nucleoside-diphosphate kinase, encoded by ndk (SYNPCC7942_2497); located in cytosol
[adenosine ribonucleotides de novo biosynthesis]
17. L-aspartate + IMP + GTP => 2 H+ + adenylo-succinate + phosphate + GDP (EC 6.3.4.4; ADENYLOSUCCINATE-SYNTHASE-RXN)
   enzyme: adenylosuccinate synthetase, encoded by purA (SYNPCC7942_2409); located in cytosol
18. adenylo-succinate => fumarate + AMP (EC 4.3.2.2; AMPSYN-RXN)
   enzyme: adenylosuccinate lyase, encoded by purB (SYNPCC7942_0315)
19. AMP + ATP => 2 ADP (EC 2.7.4.3; ADENYL-KIN-RXN)
   enzyme: adenylate kinase, encoded by adk (SYNPCC7942_2213); located in cytosol; evidence: computational
20. ADP [in] + phosphate [in] + 4 H+ [out] <=> ATP [in] + H2O [in] + 3 H+ [in] (EC 3.6.3.14; ATPSYN-RXN; location: extracellular space to cytosol, inner membrane (sensu Gram-negative Bacteria))
   enzyme: ATPase, encoded by SYNPCC7942_1244, SYNPCC7942_0350, SYNPCC7942_1639, SYNPCC7942_2148, SYNPCC7942_1305, SYNPCC7942_0560, SYNPCC7942_0255, SYNPCC7942_2236, SYNPCC7942_0564, SYNPCC7942_0941, SYNPCC7942_1620, SYNPCC7942_2071, SYNPCC7942_0815, SYNPCC7942_1414, SYNPCC7942_0181, SYNPCC7942_0417
   enzyme: ATPase, encoded by SYNPCC7942_0960, SYNPCC7942_0513; located in inner membrane
   enzyme: ATPase, encoded by SYNPCC7942_0622, SYNPCC7942_0640, SYNPCC7942_0082, SYNPCC7942_1312, SYNPCC7942_2109, SYNPCC7942_1133, SYNPCC7942_1450, SYNPCC7942_0782; located in membrane
   enzyme: ATPase, encoded by SYNPCC7942_0427; located in periplasm
   enzyme: ATP synthase, encoded by atpB (SYNPCC7942_0331) + SYNPCC7942_0333 + atpF (SYNPCC7942_0334) + atpE (SYNPCC7942_0332) + atpH (SYNPCC7942_0335) + atpG (SYNPCC7942_0337) + atpC (SYNPCC7942_2316) + atpD (SYNPCC7942_2315) + atpA (SYNPCC7942_0336); evidence: experimental
[adenosine deoxyribonucleotides de novo biosynthesis]
21. ADP + a reduced thioredoxin <=> dADP + an oxidized thioredoxin + H2O (EC 1.17.4.1; ADPREDUCT-RXN)
   enzyme: ribonucleoside-diphosphate reductase, encoded by nrdJ (SYNPCC7942_1609)
22. dADP + ATP => dATP + ADP (EC 2.7.4.6; DADPKIN-RXN)
   enzyme: Nucleoside-diphosphate kinase, encoded by ndk (SYNPCC7942_2497); located in cytosol

Genes (57): purF, purQ, purD, purS, purN1, purN2, purL, purM, pur6, purK, purC, purB, purH, guaB, anL18, guaA, gmk, ndk, nrdJ, purA, adk, SYNPCC7942_1244, SYNPCC7942_0960, SYNPCC7942_0350, SYNPCC7942_1639, SYNPCC7942_0622, SYNPCC7942_2148, SYNPCC7942_1305, SYNPCC7942_0560, SYNPCC7942_0640, SYNPCC7942_0082, SYNPCC7942_0255, SYNPCC7942_1312, SYNPCC7942_2109, SYNPCC7942_2236, SYNPCC7942_1133, SYNPCC7942_0427, SYNPCC7942_0564, SYNPCC7942_0941, atpB, SYNPCC7942_0333, atpF, atpE, atpH, atpG, atpC, atpD, atpA, SYNPCC7942_1620, SYNPCC7942_0513, SYNPCC7942_2071, SYNPCC7942_0815, SYNPCC7942_1414, SYNPCC7942_0181, SYNPCC7942_0417, SYNPCC7942_1450, SYNPCC7942_0782

Identifier: PWY-841
Synonyms: purine biosynthesis 2
Pathway class: Purine Nucleotide De Novo Biosynthesis
Sub-pathways: guanosine deoxyribonucleotides de novo biosynthesis I; guanosine ribonucleotides de novo biosynthesis; adenosine ribonucleotides de novo biosynthesis; adenosine deoxyribonucleotides de novo biosynthesis; inosine-5'-phosphate biosynthesis II; 5-aminoimidazole ribonucleotide biosynthesis I
Linked pathways: L-aspartate -> L-aspartate biosynthesis; glycine -> glycine biosynthesis I; 5-amino-1-(5-phospho-β-D-ribosyl)imidazole -> superpathway of thiamin diphosphate biosynthesis I
Evidence: computational
